UMP biosynthesis via salvage pathway in Arthrobacter cupressi

Class: Pyrimidine metabolism. Proteins placed by automatic annotation (unreviewed entries).

Sub-pathway: UMP from uracil
Step 1 of 1: uracil phosphoribosyltransferase (EC 2.4.2.9). Genes: upp (SAMN05216555_11328, A0A1G8V531)
  UMP + diphosphate = 5-phospho-alpha-D-ribose 1-diphosphate + uracil [RHEA:13017]
